Organism: Solanum tuberosum
Source: MapMan bin assignment (PLAZA 5.0)

Genes assigned to this bin (3):
- LOC102581010 (DNA-directed RNA polymerases II, IV and V subunit 11)
- LOC102593288 (DNA-directed RNA polymerases I and III subunit RPAC2-like)
- LOC102597561 (DNA-directed RNA polymerases I and III subunit RPAC2-like)

MapMan bin: RNA biosynthesis > DNA-dependent RNA polymerase (Pol) complexes > Pol I-V shared regulatory components > subunit 11
Identifier: 15.1.6.9
Parent bin: RNA biosynthesis > DNA-dependent RNA polymerase (Pol) complexes > Pol I-V shared regulatory components
